One subsystem of AGORA2 Bacteroides cellulosilyticus ERR2221262, a genome-scale metabolic model of Bacteroides cellulosilyticus ERR2221262, version 2.01: 17 reactions and 19 genes.

1. O-Acetyl-L-homoserine acetate-lyase, EC 2.5.1.49
   O-Acetyl-L-homoserine + Reduced thioredoxin + thiosulfate(2-) ⇌ Acetate + proton + L-homocysteine + Sulfite + Oxidized thioredoxin  (cytosol)
   Genes: ERR2221262.contigs.RAST.CDS.2406 or ERR2221262.contigs.RAST.CDS.889

2. cysteine synthase (Thiosulfate), EC 2.5.1.47
   O-Acetyl-L-serine + Reduced thioredoxin + thiosulfate(2-) ⇌ Acetate + L-cysteine + proton + Sulfite + Oxidized thioredoxin  (cytosol)
   Genes: ERR2221262.contigs.RAST.CDS.1097 or ERR2221262.contigs.RAST.CDS.3287 or ERR2221262.contigs.RAST.CDS.131

3. Cysteine Desulfhydrase, EC 4.4.1.1
   L-cysteine + Water → Hydrogen sulfide + Ammonium + Pyruvate  (cytosol)
   Genes: ERR2221262.contigs.RAST.CDS.2694 or ERR2221262.contigs.RAST.CDS.3887

4. O-acetylhomoserine (thiol)-lyase, EC 2.5.1.49
   O-Acetyl-L-homoserine + Hydrogen sulfide → Acetate + proton + L-homocysteine  (cytosol)
   Genes: ERR2221262.contigs.RAST.CDS.889 or ERR2221262.contigs.RAST.CDS.2406

5. Adenosylhomocysteinase, EC 3.3.1.1
   S-Adenosyl-L-homocysteine + Water ⇌ Adenosine + L-homocysteine  (cytosol)
   Genes: ERR2221262.contigs.RAST.CDS.1973

6. homocysteine S-methyltransferase, EC 2.1.1.10
   S-Adenosyl-L-methionine + L-homocysteine → S-Adenosyl-L-homocysteine + proton + L-methionine  (cytosol)
   Genes: ERR2221262.contigs.RAST.CDS.3871

7. S-adenosylhomocysteine nucleosidase reversible, EC 3.2.2.9
   S-Adenosyl-L-homocysteine + Water ⇌ Adenine + S-Ribosyl-L-homocysteine  (cytosol)
   Genes: ERR2221262.contigs.RAST.CDS.1787 and ERR2221262.contigs.RAST.CDS.1787

8. Methionine Adenosyltransferase, EC 2.5.1.6
   ATP + Water + L-methionine → S-Adenosyl-L-methionine + hydrogenphosphate + Diphosphate  (cytosol)
   Genes: ERR2221262.contigs.RAST.CDS.3233

9. L-methionine-S-oxide reductase, reversible, EC 1.8.4.13, 1.8.4.14
   L-Methionine Sulfoxide + Reduced thioredoxin ⇌ Water + L-methionine + Oxidized thioredoxin  (cytosol)
   Genes: ERR2221262.contigs.RAST.CDS.848

10. 5-MethyltetrahydrofolateL-homocysteine S-methyltransferase, EC 2.1.1.13
   5-Methyltetrahydrofolate + L-homocysteine ⇌ proton + L-methionine + 5,6,7,8-Tetrahydrofolate  (cytosol)
   Genes: ERR2221262.contigs.RAST.CDS.5273 or ERR2221262.contigs.RAST.CDS.5401

11. Homocysteine Methyltransferase, EC 2.1.1.10
   L-homocysteine + S-Methyl-L-methionine → proton + 2 L-methionine  (cytosol)
   Genes: ERR2221262.contigs.RAST.CDS.3871

12. cysteine synthase, EC 2.5.1.47
   O-Acetyl-L-serine + Hydrogen sulfide → Acetate + L-cysteine + proton  (cytosol)
   Genes: ERR2221262.contigs.RAST.CDS.131 or ERR2221262.contigs.RAST.CDS.3287 or ERR2221262.contigs.RAST.CDS.1097

13. O-succinylhomoserine lyase (H2S), irreversible, EC 4.2.99.9
   Hydrogen sulfide + O-Succinyl-L-homoserine → proton + L-homocysteine + Succinate  (cytosol)
   Genes: ERR2221262.contigs.RAST.CDS.889 or ERR2221262.contigs.RAST.CDS.2406

14. cystathionine b-lyase, EC 4.4.1.8
   L-cystathionine + Water → L-homocysteine + Ammonium + Pyruvate  (cytosol)
   Genes: ERR2221262.contigs.RAST.CDS.2694 or ERR2221262.contigs.RAST.CDS.3887

15. homoserine O-succinyltransferase, EC 2.3.1.46
   L-homoserine + Succinyl-CoA → Coenzyme A + O-Succinyl-L-homoserine  (cytosol)
   Genes: ERR2221262.contigs.RAST.CDS.4015

16. Serine acetyltransferase (EC 2.3.1.30)
   Acetyl-CoA + L-serine → O-Acetyl-L-serine + Coenzyme A  (cytosol)
   Genes: ERR2221262.contigs.RAST.CDS.1002 or ERR2221262.contigs.RAST.CDS.132 or ERR2221262.contigs.RAST.CDS.3286

17. L-Serine Ammonia-Lyase Ec:4.3.1.17
   L-serine → Ammonium + Pyruvate  (cytosol)
   Genes: ERR2221262.contigs.RAST.CDS.1548 and ERR2221262.contigs.RAST.CDS.1548

Genes: ERR2221262.contigs.RAST.CDS.1973, ERR2221262.contigs.RAST.CDS.1787, ERR2221262.contigs.RAST.CDS.889, ERR2221262.contigs.RAST.CDS.2406, ERR2221262.contigs.RAST.CDS.2694, ERR2221262.contigs.RAST.CDS.3887, ERR2221262.contigs.RAST.CDS.131, ERR2221262.contigs.RAST.CDS.3287, ERR2221262.contigs.RAST.CDS.1097, ERR2221262.contigs.RAST.CDS.3871, ERR2221262.contigs.RAST.CDS.4015, ERR2221262.contigs.RAST.CDS.3233, ERR2221262.contigs.RAST.CDS.848, ERR2221262.contigs.RAST.CDS.5273, ERR2221262.contigs.RAST.CDS.5401, ERR2221262.contigs.RAST.CDS.1002, ERR2221262.contigs.RAST.CDS.132, ERR2221262.contigs.RAST.CDS.3286, ERR2221262.contigs.RAST.CDS.1548

Subsystem: Methionine and cysteine metabolism